GDP-L-fucose biosynthesis via de novo pathway in Cuspidothrix issatschenkoi CHARLIE-1

Class: Nucleotide-sugar biosynthesis. Proteins placed by automatic annotation (unreviewed entries).

Sub-pathway: GDP-L-fucose from GDP-alpha-D-mannose
Step 2 of 2: GDP-L-fucose synthase (EC 1.1.1.271). Genes: fcl (CUN59_10610, A0A2S6CUG5)
  GDP-beta-L-fucose + NADP(+) = GDP-4-dehydro-alpha-D-rhamnose + NADPH + H(+) [RHEA:18885]
